# Epha2
Organism: Mus musculus (translated from human by orthology)
Identifier: Q03145
Protein name: Ephrin type-A receptor 2

Regulation collected from pathway and interaction resources:
Epha2 (Ephrin type-A receptor 2) activates Epha2 [DOMINO, HINT, HPRD, HPRD-phos, Kinexus, Lit-BM-17, PhosphoSite, SIGNOR, dbPTM, iPTMnet; PMID 19525919, 18797457, 20197042, 20505120, 27768280, 28065597, 29928781, 30110533, 31015204, 33235207, 34857764, 17192257, 18578522, 18669648, 18691976, 19415658, 19651622, 20058876, 20068231, 7890684, 7982920, 18387945, 17870612, 21538645, 24825902, 28581527, 32005975, 15951569, 17389395, 18083107, 19369195, 19534553]
Efna1 (Ephrin-A1) activates Epha2 [CellCall, CellChatDB, CellPhoneDB, CellTalkDB, DIP, DLRP, DOMINO, EMBRACE, Fantom5, HINT, HPMR, HPRD, ICELLNET, IntAct, Lit-BM-17, Ramilowski2015, SIGNOR, SPIKE, STRING, SignaLink3, Sparser, Wang, connectomeDB2020, iTALK; PMID 11248553, 14692877, 7973638, 8755474, 15114347, 20505120, 22244754, 8139691, 19525919, 19573808, 24003208, 11114742, 35124461, 9330863, 9576626, 18988627, 23331499]
Prkca inhibits Epha2 [ACSN, PhosphoSite; PMID 11313945, 11447289, 11940581, 12040186, 12845332, 14585353, 15567848, 16488589, 17496910, 19568798, 19615955, 21386996, 6321473, 8321321, 32413552]
Prkcb (Protein kinase C beta type) inhibits Epha2 [ACSN, PhosphoSite; PMID 11313945, 11447289, 11940581, 12040186, 12845332, 14585353, 15567848, 16488589, 17496910, 19568798, 19615955, 21386996, 6321473, 8321321]
Prkcz (Protein kinase C zeta type) inhibits Epha2 [ACSN, PhosphoSite; PMID 11313945, 11447289, 11940581, 12040186, 12845332, 14585353, 15567848, 16488589, 17496910, 19568798, 19615955, 21386996, 6321473, 8321321]
Akt1 (RAC-alpha serine/threonine-protein kinase) activates Epha2 [HPRD, PhosphoSite, REACH, SIGNOR, dbPTM, iPTMnet, phosphoELM; PMID 25908849, 26158630, 33907562, 34006609, 34018641, 34445353, 29048432, 35869144, 17192257, 18691976, 19369195, 19573808]
Efna5 (Ephrin-A5) activates Epha2 [CellCall, CellChatDB, CellPhoneDB, CellTalkDB, DIP, DLRP, EMBRACE, Fantom5, HINT, HPMR, HPRD, ICELLNET, IntAct, REACH, Ramilowski2015, SIGNOR, STRING, Sparser, Wang, connectomeDB2020, iTALK; PMID 9330863, 15114347, 9245480, 20228801, 20505120, 33961781, 24003208, 11114742, 22570727]
Efna2 (Ephrin-A2) activates Epha2 [CellCall, CellChatDB, CellPhoneDB, CellTalkDB, DLRP, EMBRACE, Fantom5, HPRD, ICELLNET, Ramilowski2015, SIGNOR, STRING, SignaLink3, connectomeDB2020, iTALK; PMID 8755474, 15114347, 24003208, 11114742, 10072375, 18988627, 23331499, 9267020]
Efna4 (Ephrin-A4) activates Epha2 [CellCall, CellChatDB, CellPhoneDB, CellTalkDB, DLRP, EMBRACE, Fantom5, HPMR, HPRD, ICELLNET, Ramilowski2015, SignaLink3, Wang, connectomeDB2020, iTALK; PMID 10607706, 8755474, 9330863, 15114347, 24003208, 11114742, 23331499, 9576626]
Efna3 (Ephrin-A3) activates Epha2 [CellCall, CellChatDB, CellPhoneDB, CellTalkDB, DLRP, EMBRACE, Fantom5, HPMR, HPRD, ICELLNET, Ramilowski2015, SIGNOR, Wang, connectomeDB2020, iTALK; PMID 933086312907451, 15114347, 12907451, 9330863, 24003208, 11114742]
Cbl (E3 ubiquitin-protein ligase CBL) inhibits Epha2 [ACSN, BioGRID, HPRD, SIGNOR; PMID 10514377, 17635922, 12147253, 22509030, 12496371]
Rps6ka1 acts on Epha2 [PhosphoSite, REACH, RLIMS-P, Sparser, iPTMnet; PMID 26158630, 28957431, 32574556, 34803967]
Acp1 activates (majority of sources) or inhibits Epha2 [HPRD, SIGNOR, SignaLink3, Wang; PMID 12167657, 21538645, 23331499]
Src (Proto-oncogene tyrosine-protein kinase Src) activates (majority of sources) or inhibits Epha2 [REACH, RLIMS-P, SIGNOR, Sparser, Wang, iPTMnet; PMID 24457997, 26788993, 28957431]
Egfr (Epidermal growth factor receptor) acts on Epha2 [HPRD, PhosphoPoint, SPIKE; PMID 15657067, 17145710]
Hgf (Hepatocyte growth factor) acts on Epha2 [CellCall, REACH, Sparser; PMID 25908849, 28294115]
Ptk2 (Focal adhesion kinase 1) activates Epha2 [Cellinker, Cui2007, HPRD, Wang; PMID 19948216, 10655584]
Sla (Src-like-adapter) inhibits Epha2 [HPRD, Lit-BM-17, SIGNOR; PMID 7543898, 24457997]
Cav1 (Caveolin-1) acts on Epha2 [Cellinker; PMID 23951165]
Efnb1 (Ephrin-B1) acts on Epha2 [CellPhoneDB, ICELLNET; PMID 35922511]
Rps6ka3 (Ribosomal protein S6 kinase alpha-3) acts on Epha2 [PhosphoSite, REACH, iPTMnet; PMID 26158630]
Tp53 (Cellular tumor antigen p53) activates Epha2 [SPIKE, Wang; PMID 18431400]
Signalling regulators without a cited paper, each inhibits Epha2: Blk, Fgr, Fyn, Hck, Lck, Lyn, Yes1 [Wang]
Signalling regulators without a cited paper, each activates Epha2: Cdh1, Ctnna1, Ctnnb1, Ctnnd1 [Wang]
Tp53 (Cellular tumor antigen p53) induces transcription of Epha2 [DoRothEA-A, DoRothEA-reviews, ExTRI, PAZAR, ReMap, RegNetwork, TFactS, TRED, TRRUST, DoRothEA confidence A; PMID 11641774, 17050670, 21394211, 23518503]
Ar (Androgen receptor) regulates transcription of Epha2 [HTRIdb; PMID 20610535]
Esr2 (Estrogen receptor beta) regulates transcription of Epha2 [PAZAR; PMID 21235772]
Ets1 (Protein C-ets-1) regulates transcription of Epha2 [PAZAR, ReMap, DoRothEA confidence B; PMID 20019798]
Foxo1 (Forkhead box protein O1) induces transcription of Epha2 [ExTRI, NTNU.Curated; PMID 15688035]
Hic1 (Hypermethylated in cancer 1 protein) represses transcription of Epha2 [ExTRI, HOCOMOCO, SIGNOR, TRRUST, DoRothEA confidence A; PMID 22184117]
Mta1 (Metastasis-associated protein MTA1) represses transcription of Epha2 [ExTRI, SIGNOR, TRRUST; PMID 22184117]
Pax3 induces transcription of Epha2 [ExTRI, NTNU.Curated; PMID 15688035]
Smarca4 (SWI/SNF-related matrix-associated actin-dependent regulator of chromatin subfamily A member 4) regulates transcription of Epha2 [PAZAR; PMID 19505939]
Tp63 (Tumor protein 63) induces transcription of Epha2 [ExTRI, NTNU.Curated; PMID 11641774]
Tp73 (Tumor protein p73) induces transcription of Epha2 [ExTRI, NTNU.Curated, ReMap, DoRothEA confidence D; PMID 11641774]
Phosphorylation at Ser571 by Epha2 [HPRD, KEA, PhosphoSite, phosphoELM; PMID 17192257, 18669648, 18691976]
Dephosphorylation at Tyr589 by Acp1 [SIGNOR; PMID 21538645]; Acp1 [SIGNOR; PMID 21538645]
Phosphorylation at Tyr589 by Epha2 [HPRD, PhosphoSite, REACH, SIGNOR, phosphoELM; PMID 18387945, 35124461]; Acp1 [SIGNOR; PMID 21538645]
Dephosphorylation at Tyr595 by Acp1 [SIGNOR; PMID 21538645]; Acp1 [SIGNOR; PMID 21538645]
Phosphorylation at Tyr595 by Src [REACH, RLIMS-P, SIGNOR, Sparser; PMID 24457997, 26788993]; Epha2 [HPRD, PhosphoSite, SIGNOR, phosphoELM; PMID 18387945]; Acp1 [SIGNOR; PMID 21538645]
Phosphorylation at Tyr629 by Epha2 [HPRD, PhosphoSite]
Phosphorylation at Tyr695 by Epha2 [PhosphoSite]
Phosphorylation at Tyr736 by Epha2 [KEA, PhosphoSite, SIGNOR; PMID 18387945]
Dephosphorylation at Tyr773 by Acp1 [SIGNOR; PMID 21538645]; Acp1 [SIGNOR; PMID 21538645]
Phosphorylation at Tyr773 by Epha2 [HPRD, PhosphoSite, REACH, SIGNOR, phosphoELM; PMID 18387945, 33328764]; Acp1 [SIGNOR; PMID 21538645]; Ptk2 [PhosphoSite]
Phosphorylation at Ser893 by Prkca [PhosphoSite]; Prkcb [PhosphoSite]; Prkcz [PhosphoSite]
Phosphorylation at Ser898 by Epha2 [HPRD, KEA, PhosphoSite, REACH, Sparser, phosphoELM; PMID 17192257, 18578522, 18669648, 18691976, 19415658, 19651622, 20058876, 20068231, 26158630, 29802988]; Akt1 [HPRD, PhosphoSite, REACH, SIGNOR, dbPTM, phosphoELM; PMID 29048432, 35869144, 17192257, 18691976, 19369195, 19573808]; Rps6ka1 [PhosphoSite, REACH, RLIMS-P, Sparser; PMID 26158630, 28957431, 32574556, 34803967]; Rps6ka3 [PhosphoSite, REACH; PMID 26158630]
Phosphorylation at Thr899 by Epha2 [HPRD, KEA, PhosphoSite, phosphoELM; PMID 17192257, 18578522, 18669648, 18691976]
Phosphorylation at Ser900 by Epha2 [HPRD, KEA, PhosphoSite, phosphoELM; PMID 17192257, 18578522, 18669648, 18691976, 19651622]
Phosphorylation at Ser902 by Epha2 [HPRD, KEA, PhosphoSite, phosphoELM; PMID 17192257, 18578522, 18669648, 18691976, 19415658, 19651622, 20058876]
Phosphorylation at Tyr922 by Epha2 [HPRD, PhosphoSite, phosphoELM]
Dephosphorylation at Tyr961 by Acp1 [SIGNOR; PMID 21538645]; Acp1 [SIGNOR; PMID 21538645]
Phosphorylation at Tyr961 by Acp1 [SIGNOR; PMID 21538645]; Epha2 [HPRD, PhosphoSite]
Binding partners, no direction known: Epha7 [HINT, IntAct; PMID 22036564, 33961781, 35384245]; Inppl1 [DIP, HINT; PMID 22244754]